not assigned > no ontology
Eucalyptus grandis, MapMan bin assignment (MapMan 3, Phytozome 201)

Identifier: 35.1.1022
Parent bin: not assigned > no ontology

Genes assigned to this bin (1):
- threonic acid-1,4-lactone
